Lipid metabolism > glycerolipid metabolism > phosphatidylcholine biosynthesis
Physcomitrium patens, MapMan bin assignment (MapMan store resource 542)

Identifier: 5.2.5
Parent bin: Lipid metabolism > glycerolipid metabolism
Child terms with annotated genes: Lipid metabolism > glycerolipid metabolism > phosphatidylcholine biosynthesis > phospho-base N-methyltransferase (2); Lipid metabolism > glycerolipid metabolism > phosphatidylcholine biosynthesis > phosphotidyl-base N-methyltransferase (1); Lipid metabolism > glycerolipid metabolism > phosphatidylcholine biosynthesis > CTP:phosphorylcholine cytidylyltransferase (3); Lipid metabolism > glycerolipid metabolism > phosphatidylcholine biosynthesis > aminoalcohol phosphotransferase (2); Lipid metabolism > glycerolipid metabolism > phosphatidylcholine biosynthesis > choline homeostasis (3); Lipid metabolism > glycerolipid metabolism > phosphatidylcholine biosynthesis > acyl-CoA:lysophosphatidylcholine acyltransferase (4); Lipid metabolism > glycerolipid metabolism > phosphatidylcholine biosynthesis > phosphatidylcholine:diacylglycerol cholinephosphotransferase (PDCT) (2)

Lipid metabolism > glycerolipid metabolism > phosphatidylcholine biosynthesis > phospho-base N-methyltransferase (2):
pp3c13_3410v3.1, pp3c4_24470v3.1

Lipid metabolism > glycerolipid metabolism > phosphatidylcholine biosynthesis > phosphotidyl-base N-methyltransferase (1):
pp3c6_3720v3.1

Lipid metabolism > glycerolipid metabolism > phosphatidylcholine biosynthesis > CTP:phosphorylcholine cytidylyltransferase (3):
- pp3c12_4190v3.1
- pp3c15_6530v3.1
- pp3c9_12920v3.1

Lipid metabolism > glycerolipid metabolism > phosphatidylcholine biosynthesis > aminoalcohol phosphotransferase (2):
pp3c17_23500v3.1, pp3c14_26200v3.1

Lipid metabolism > glycerolipid metabolism > phosphatidylcholine biosynthesis > choline homeostasis (3):
- pp3c18_1900v3.1
- pp3c25_8670v3.1
- pp3c16_7450v3.1

Lipid metabolism > glycerolipid metabolism > phosphatidylcholine biosynthesis > acyl-CoA:lysophosphatidylcholine acyltransferase (4):
pp3c11_9320v3.1, pp3c6_27300v3.1, pp3c7_18310v3.1, pp3c7_18311v3.1

Lipid metabolism > glycerolipid metabolism > phosphatidylcholine biosynthesis > phosphatidylcholine:diacylglycerol cholinephosphotransferase (PDCT) (2):
- pp3c20_11410v3.1
- pp3c8_10870v3.1
